Organism: Saccharum spontaneum

Inferred computationally, by protein orthology, from the curated rice pathway; names of forms and residue numbers follow that pathway's proteins.

Steps, following the curated links (steps without a link are placed after those that make their inputs):

(1) Naringenin-chalcone synthase
Equation: 4-coumaroyl-CoA + coumaroyl-CoA + 3 Mal-CoA → apigenin + 3 CO2 + 4 CoA-SH
Location: cytosol
Catalyst: chalcone synthase, naringenin-chalcone synthase activity (EC 2.3.1.74)
Where:
  Mal-CoA = malonyl-CoA(5-)
  CoA-SH = coenzyme A(4-)
  chalcone synthase = any of Homologues of chalcone synthase (LOC_OS11G32650.1), Homologues of chalcone synthase (LOC_OS07G11440.1)
  Homologues of chalcone synthase (LOC_OS11G32650.1) = any of Sspon.06G0014830-1P, Sspon.06G0015220-2P, Sspon.06G0015230-1A, Sspon.06G0014830-2B, Sspon.06G0014830-1T, Sspon.06G0015220-3D, Sspon.06G0015220-3P, Sspon.06G0025230-2D, Sspon.06G0015220-1P, Sspon.06G0015220-1A, Sspon.06G0015220-4P, Sspon.06G0032300-1C
  Homologues of chalcone synthase (LOC_OS07G11440.1) = any of Sspon.06G0010290-3C, Sspon.06G0010290-3P, Sspon.06G0010290-2P
Followed by: step 2

(2) Chalcone isomerase
Equation: apigenin → naringenin
Location: cytosol
Catalyst: Homologues of chalcone isomerase (LOC_Os03g60509.1), chalcone isomerase activity (EC 5.5.1.6)
Where:
  naringenin = (S)-naringenin
  Homologues of chalcone isomerase (LOC_Os03g60509.1) = any of Sspon.01G0031250-3C, Sspon.01G0031250-1T, Sspon.01G0031250-1A
Followed by: step 3

(3) Naringenin 3-dioxygenase
Equation: naringenin + O2 + 2OG → CO2 + SUCCA + dihydrokaempferol
Location: cytosol
Catalyst: Homologues of naringenin,2-oxoglutarate 3-dioxygenase (LOC_OS04G56700.1), flavanone 3-dioxygenase activity (EC 1.14.11.9)
Where:
  2OG = 2-oxoglutarate(2-)
  SUCCA = succinate(2-)
  Homologues of naringenin,2-oxoglutarate 3-dioxygenase (LOC_OS04G56700.1) = any of Sspon.05G0001730-3D, Sspon.05G0001730-2B, Sspon.05G0001730-1A

(4) 4-coumaroyl-CoA+coumaroyl-CoA+malonyl-CoA+NADPH->isoliquiritigenin+coenzyme A+CO2+NADP++H2O
Equation: 4-coumaroyl-CoA + coumaroyl-CoA + NADPH + 3 Mal-CoA + H+ → isoliquiritigenin + 3 CO2 + NADP+ + H2O + 4 CoA-SH
Location: cytosol
Catalyst: chalcone synthase, acyltransferase activity, transferring groups other than amino-acyl groups (EC 2.3.1)

Genes (21): Sspon.01G0031250-1A, Sspon.01G0031250-1T, Sspon.01G0031250-3C, Sspon.05G0001730-1A, Sspon.05G0001730-2B, Sspon.05G0001730-3D, Sspon.06G0010290-2P, Sspon.06G0010290-3C, Sspon.06G0010290-3P, Sspon.06G0014830-1P, Sspon.06G0014830-1T, Sspon.06G0014830-2B, Sspon.06G0015220-1A, Sspon.06G0015220-1P, Sspon.06G0015220-2P, Sspon.06G0015220-3D, Sspon.06G0015220-3P, Sspon.06G0015220-4P, Sspon.06G0015230-1A, Sspon.06G0025230-2D, Sspon.06G0032300-1C

Name of the pathway: Flavonoid biosynthesis
Plant Reactome R-SSP-1119531; GO: flavonoid biosynthetic process (GO:0009813)

Parent pathway: Secondary metabolism